PROP1: predicted functional interactions
Reactome functional interaction network. Organism: Homo sapiens.

PROP1 has a predicted functional interaction (classifier score) with CTNNB1 (0.91).